Organism: Citrullus lanatus

Inferred computationally, by protein orthology, from the curated rice pathway; names of forms and residue numbers follow that pathway's proteins.

Steps, following the curated links (steps without a link are placed after those that make their inputs), forming a cycle whose starting point here is arbitrary:

Step 1: UTP--glucose-1-phosphate uridylyltransferase
Reaction: PPi + UDP-Glc => G1P + UTP
Takes place in: cytosol
Enzyme or catalyst: Cla013205, UTP:glucose-1-phosphate uridylyltransferase activity (EC 2.7.7.9)
Where:
  UDP-Glc = UDP-alpha-D-glucose(2-)
  G1P = alpha-D-glucose 1-phosphate(2-)
Follows, from another pathway: Phosphoglucomutase
Next: step 3, step 2
Leads on, in another pathway, to: Phosphoglucomutase; Sucrose-phosphate synthase

Step 2: UDP-glucose 4-epimerase
Reaction: UDP-Gal => UDP-Glc
Takes place in: cytosol
Enzyme or catalyst: UDP-glucose 4-epimerase, UDP-glucose 4-epimerase activity (EC 5.1.3.2)
Where:
  UDP-Gal = UDP-alpha-D-galactose(2-)
  UDP-glucose 4-epimerase = any of Cla011477, Homologues of NAD dependent epimerase/dehydratase family protein (LOC_OS09G15420.1)
  Homologues of NAD dependent epimerase/dehydratase family protein (LOC_OS09G15420.1) = any of Cla012809, Cla011349
Next: step 3, step 1, step 4

Step 3: Sucrose synthase
Reaction: Fru + UDP-Glc => Suc + UDP
Takes place in: cytosol
Enzyme or catalyst: Cla011131, sucrose synthase activity (EC 2.4.1.13)
Where:
  Fru = D-fructose
  Suc = sucrose
Next: step 1

Step 4: UDP-glucose 6-dehydrogenase
Reaction: UDP-Glc + H2O + 2 NAD+ => UDP-GlcA + 2 NADH
Takes place in: cytosol
Enzyme or catalyst: Homologues of UDP-glucose 6-dehydrogenase (LOC_OS12G25690.1), UDP-glucose 6-dehydrogenase activity (EC 1.1.1.22)
Where:
  UDP-GlcA = UDP-alpha-D-glucuronate(3-)
  Homologues of UDP-glucose 6-dehydrogenase (LOC_OS12G25690.1) = any of Cla019071, Cla000258, Cla019072, Cla022014
Leads on, in another pathway, to: UDP-glucuronate decarboxylase

Step 5: Galactokinase
Reaction: ATP + Gal => Gal1P + ADP
Takes place in: cytosol
Enzyme or catalyst: Cla021807, galactokinase activity (EC 2.7.1.6)
Where:
  Gal = aldehydo-D-galactose
  Gal1P = alpha-D-galactose 1-phosphate

Participating genes (10): Cla000258, Cla011131, Cla011349, Cla011477, Cla012809, Cla013205, Cla019071, Cla019072, Cla021807, Cla022014

These steps make up the pathway: Galactose degradation II
Plant Reactome R-CLA-1119452; GO: beta-D-galactose catabolic process via UDP-galactose, Leloir pathway (GO:0033499)

Parent pathway: Carbohydrate metabolism